Organism: Bremerella volcania Pan97, genome GCF_007748115.1 (Planctomycetota); 6 of 6 orthologous groups of one pathway present.

- GdhA, Glutamate dehydrogenase (COG0334; EC 1.4.1.2;EC 1.4.1.4): Pan97_RS13105 (WP_144973217.1, 547 aa), Pan97_RS22800 (WP_144976649.1, 434 aa)
  L-glutamate + NAD(+) + H2O = 2-oxoglutarate + NH4(+) + NADH + H(+); L-glutamate + NADP(+) + H2O = 2-oxoglutarate + NH4(+) + NADPH + H(+)
- GlnA, Glutamine synthetase (COG0174; EC 6.3.1.2): Pan97_RS11620 (WP_144972683.1, 444 aa), Pan97_RS21630 (WP_144976251.1, 470 aa)
  L-glutamate + NH4(+) + ATP = L-glutamine + ADP + phosphate + H(+)
- GltB1, Glutamate synthase domain 1 (COG0067; EC 1.4.1.13): Pan97_RS24575 (WP_144977427.1, 1536 aa)
  2 L-glutamate + NADP(+) = L-glutamine + 2-oxoglutarate + NADPH + H(+)
- GltB2, Glutamate synthase domain 2 (COG0069; EC 1.4.1.13): Pan97_RS24575 (WP_144977427.1, 1536 aa)
  2 L-glutamate + NADP(+) = L-glutamine + 2-oxoglutarate + NADPH + H(+)
- GltB3, Glutamate synthase domain 3 (COG0070; EC 1.4.1.13): Pan97_RS24575 (WP_144977427.1, 1536 aa)
  2 L-glutamate + NADP(+) = L-glutamine + 2-oxoglutarate + NADPH + H(+)
- GltD, NADPH-dependent glutamate synthase small chain (COG0493; EC 1.4.1.13): Pan97_RS24570 (WP_144977425.1, 487 aa)
  2 L-glutamate + NADP(+) = L-glutamine + 2-oxoglutarate + NADPH + H(+)

Pathway or system: Glutamine biosynthesis.
